One subsystem of AGORA2 Lactobacillus zeae DSM 20178 KCTC 3804, a genome-scale metabolic model of Lactobacillus zeae DSM 20178 KCTC 3804, version 2.01: 17 reactions and 11 genes.
Reactions are grouped by the subsystem they have in other AGORA2 strains.

1. dihydropteroate synthase, EC 2.5.1.15
   2-Amino-4-hydroxy-6-hydroxymethyl-7,8-dihydropteridine + 4-Aminobenzoate → Dihydropteroate + Water  (cytoplasm)
   Genes: FD51_RS08335
   MetaNetX MNXR1587

2. dihydrofolate synthase, EC 6.3.2.12
   ATP + Dihydropteroate + L-glutamate → ADP + 7,8-Dihydrofolate + proton + hydrogenphosphate  (cytoplasm)
   Genes: (FD51_RS08315 or FD51_RS02215) and (FD51_RS08315 or FD51_RS02215)
   MetaNetX MNXR32670

3. dihydrofolate reductase, EC 1.5.1.3
   7,8-Dihydrofolate + Nicotinamide adenine dinucleotide phosphate ⇌ Folate + Nicotinamide adenine dinucleotide phosphate - reduced  (cytoplasm)
   Genes: FD51_RS01585
   MetaNetX MNXR2269

4. Dihydrofolate Reductase, EC 1.5.1.3
   7,8-Dihydrofolate + proton + Nicotinamide adenine dinucleotide phosphate - reduced ⇌ Nicotinamide adenine dinucleotide phosphate + 5,6,7,8-Tetrahydrofolate  (cytoplasm)
   Genes: FD51_RS01585
   Rhea 15012; KEGG R00939; MetaNetX MNXR97401

5. TetrahydrofolateL-glutamate gamma-ligase (ADP-forming), EC 6.3.2.17
   ATP + L-glutamate + 5,6,7,8-Tetrahydrofolate → ADP + proton + hydrogenphosphate + Tetrahydrofolyl-[Glu](2)  (cytoplasm)
   Genes: (FD51_RS08315 or FD51_RS02215) and (FD51_RS02215 or FD51_RS08315)
   MetaNetX MNXR82872

6. Formate-Tetrahydrofolate Ligase, EC 6.3.2.17
   ATP + Formate + 5,6,7,8-Tetrahydrofolate → 10-Formyltetrahydrofolate + ADP + hydrogenphosphate  (cytoplasm)
   Genes: FD51_RS01245
   MetaNetX MNXR2319

7. Folylpolyglutamate Synthetase (10Fthf), EC 6.3.2.17
   10-Formyltetrahydrofolate + ATP + 4 L-glutamate → 10-formyltetrahydrofolate-[Glu](5) + ADP + 3 Water + proton + hydrogenphosphate  (cytoplasm)
   Genes: (FD51_RS02215 or FD51_RS08315) and (FD51_RS08315 or FD51_RS02215)
   MetaNetX MNXR81305

8. Methenyltetrahydrofolate Cyclohydrolase, EC 3.5.4.9
   Water + 5,10-Methenyltetrahydrofolate ⇌ 10-Formyltetrahydrofolate + proton  (cytoplasm)
   Genes: FD51_RS01245 or (FD51_RS00460 and FD51_RS00460)
   Rhea 23703; KEGG R01655; MetaNetX MNXR101748

9. 5-Formethyltetrahydrofolate Cyclo-Ligase, EC 6.3.3.2
   5-formyltetrahydrofolate(2-) + ATP → ADP + 5,10-Methenyltetrahydrofolate + hydrogenphosphate  (cytoplasm)
   Genes: FD51_RS06000
   Rhea 10491; KEGG R02301; MetaNetX MNXR99668

10. Methylenetetrahydrofolate Dehydrogenase (NADP), EC 1.5.1.5
   5,10-Methylenetetrahydrofolate + Nicotinamide adenine dinucleotide phosphate ⇌ 5,10-Methenyltetrahydrofolate + Nicotinamide adenine dinucleotide phosphate - reduced  (cytoplasm)
   Genes: FD51_RS00460 and FD51_RS00460
   Rhea 22815; KEGG R01220; MetaNetX MNXR101749

11. 2-amino-4-hydroxy-6-hydroxymethyldihydropteridine diphosphokinase, EC 2.7.6.3
   2-Amino-4-hydroxy-6-hydroxymethyl-7,8-dihydropteridine + ATP → 2-Amino-4-hydroxy-6-hydroxymethyl-7,8-dihydropteridine diphosphate + AMP + proton  (cytoplasm)
   Genes: FD51_RS08325
   MetaNetX MNXR55638

12. dihydropteroate synthase, EC 2.5.1.15
   2-Amino-4-hydroxy-6-hydroxymethyl-7,8-dihydropteridine diphosphate + 4-Aminobenzoate → Dihydropteroate + Diphosphate  (cytoplasm)
   Genes: FD51_RS08335
   MetaNetX MNXR69004

13. methylenetetrahydrofolate reductase NADPH2, EC 1.5.1.20
   5-Methyltetrahydrofolate + Nicotinamide adenine dinucleotide phosphate ⇌ 2 proton + 5,10-Methylenetetrahydrofolate + Nicotinamide adenine dinucleotide phosphate - reduced  (cytoplasm)
   Genes: FD51_RS13500
   MetaNetX MNXR3645

14. GTP 7, 8-8, 9-Dihydrolase, EC 3.5.4.16
   GTP + Water → Formamidopyrimidine nucleoside triphosphate  (cytoplasm)
   Genes: FD51_RS09450 or FD51_RS08320
   MetaNetX MNXR2834

15. Formamidopyrimidine Nucleoside Triphosphate 7, 8-8, 9-Dihydrolase, EC 3.5.4.16
   Formamidopyrimidine nucleoside triphosphate + Water → 2,5-Diaminopyrimidine nucleoside triphosphate + Formate + proton  (cytoplasm)
   Genes: FD51_RS09450 or FD51_RS08320
   MetaNetX MNXR85297

16. GTP 7, 8-8, 9-Dihydrolase, EC 3.5.4.16
   2,5-Diaminopyrimidine nucleoside triphosphate → 2,5-Diamino-6-(5-triphosphoryl-3,4-trihydroxy-2-oxopentyl)- amino-4-oxopyrimidine  (cytoplasm)
   Genes: FD51_RS09450 or FD51_RS08320
   MetaNetX MNXR74388

17. 2-Amino-4-Hydroxy-6- (Erythro-1, 2, 3-Trihydroxypropyl) Dihydropteridine Triphosphate 7, 8-8, 9-Dihydrolase, EC 3.5.4.16
   7,8-dihydroneopterin 3-triphosphate(4-) + Water → 2,5-Diamino-6-(5-triphosphoryl-3,4-trihydroxy-2-oxopentyl)- amino-4-oxopyrimidine  (cytoplasm)
   Genes: FD51_RS08320 or FD51_RS09450
   MetaNetX MNXR74304

Genes: FD51_RS01585, FD51_RS08315, FD51_RS02215, FD51_RS08335, FD51_RS06000, FD51_RS01245, FD51_RS08325, FD51_RS13500, FD51_RS00460, FD51_RS09450, FD51_RS08320

Subsystem: Folate metabolism